Organism: Helicobacter typhlonius. Proteins placed by automatic annotation (unreviewed entries).

Sub-pathway: UDP-N-acetyl-alpha-D-glucosamine from N-acetyl-alpha-D-glucosamine 1-phosphate
Step 1 of 1: UDP-N-acetylglucosamine diphosphorylase (EC 2.7.7.23); glucosamine-1-phosphate N-acetyltransferase (EC 2.3.1.157). Genes: glmU (LS75_003100, A0A099UEX6)
  N-acetyl-alpha-D-glucosamine 1-phosphate + UTP + H(+) = UDP-N-acetyl-alpha-D-glucosamine + diphosphate [RHEA:13509]
  alpha-D-glucosamine 1-phosphate + acetyl-CoA = N-acetyl-alpha-D-glucosamine 1-phosphate + CoA + H(+) [RHEA:13725]

Pathway: UDP-N-acetyl-alpha-D-glucosamine biosynthesis (nucleotide-sugar biosynthesis) in Helicobacter typhlonius.
